Selenocompound metabolism in Encephalitozoon hellem (strain ATCC 50504)
Subsystem of Path2Models BMID000000142102, a genome-scale metabolic model of Encephalitozoon hellem (strain ATCC 50504). It holds 3 reactions and 2 genes.
The model assigns no subsystems; reactions are grouped by the KEGG pathway of their KEGG reaction, so a group may be only a fragment of its pathway. Arrows are two-way because the pipeline did not curate directions.

reaction | equation | compartment | EC | gene rule | PMID
MNXR15372_i: Hydrogen selenide:NADP+ oxidoreductase | 2 H(+) + 3 H2O + 3 NADP(+) + hydrogen selenide <-> 5 H(+) + selenous acid + 3 NADPH | intracellular | 1.8.1.2, 1.8.1.9 | EHEL_020860 | -
MNXR59708_i: Selenomethionine:tRNAMet ligase (AMP-forming) | diphosphate(3-) + AMP + Sem-tRNA(Met) <-> L-selenomethionine + ATP + tRNA(Met) | intracellular | 6.1.1.10 | EHEL_110770 | -
MNXR61128_i: methaneselenol:NADP+ oxidoreductase | 2 H2O + 2 NADP(+) + methylselenol <-> 2 H(+) + Methylselenic acid + 2 NADPH | intracellular | 1.8.1.9 | EHEL_020860 | -

Genes: EHEL_020860, EHEL_110770